Pantothenate and CoA biosynthesis - Acinetobacter chinensis
KEGG pathway achi00770
Organism: Acinetobacter chinensis (Prokaryotes > Bacteria > other Gammaproteobacteria > Acinetobacter)
The steps and any description are KEGG's general ones. This genome's genes are matched to them by orthology.
Class: Metabolism > Metabolism of cofactors and vitamins

## Coenzyme A biosynthesis, pantothenate => CoA (module M00120, complete in this genome)
(1) Pantothenate => D-4'-Phosphopantothenate. ATP + Pantothenate <=> ADP + D-4'-Phosphopantothenate (R03018, EC 2.7.1.33). Catalysed by type III pantothenate kinase: CDG60_04845.
(2) D-4'-Phosphopantothenate => (R)-4'-Phosphopantothenoyl-L-cysteine. CTP + D-4'-Phosphopantothenate + L-Cysteine <=> CMP + Diphosphate + (R)-4'-Phosphopantothenoyl-L-cysteine (R04231, EC 6.3.2.5). Catalysed by phosphopantothenoylcysteine decarboxylase / phosphopantothenate---cysteine ligase: coaBC (CDG60_15315).
(3) (R)-4'-Phosphopantothenoyl-L-cysteine => Pantetheine 4'-phosphate. (R)-4'-Phosphopantothenoyl-L-cysteine <=> Pantetheine 4'-phosphate + CO2 (R03269, EC 4.1.1.36). Catalysed by phosphopantothenoylcysteine decarboxylase / phosphopantothenate---cysteine ligase: coaBC.
(4) Pantetheine 4'-phosphate <=> Dephospho-CoA. ATP + Pantetheine 4'-phosphate <=> Diphosphate + Dephospho-CoA (R03035, EC 2.7.7.3). Catalysed by pantetheine-phosphate adenylyltransferase: CDG60_05505.
(5) Dephospho-CoA => CoA. ATP + Dephospho-CoA <=> ADP + CoA (R00130, EC 2.7.1.24). Catalysed by dephospho-CoA kinase: CDG60_02485.

## Pantothenate biosynthesis, valine/L-aspartate => pantothenate (module M00119, partly present)
(1) L-Valine <=> 3-Methyl-2-oxobutanoic acid. L-Valine + 2-Oxoglutarate <=> 3-Methyl-2-oxobutanoic acid + L-Glutamate (R01214, EC 2.6.1.42). Catalysed by branched-chain amino acid aminotransferase: CDG60_03760.
(2) 3-Methyl-2-oxobutanoic acid => 2-Dehydropantoate. 5,10-Methylenetetrahydrofolate + 3-Methyl-2-oxobutanoic acid + H2O <=> Tetrahydrofolate + 2-Dehydropantoate (R01226, EC 2.1.2.11). Catalysed by 3-methyl-2-oxobutanoate hydroxymethyltransferase: panB (CDG60_15100).
(3) 2-Dehydropantoate <=> (R)-Pantoate. Reaction R02472. No gene is listed for this step.
(4) New starting compound: L-Aspartate => beta-Alanine. L-Aspartate <=> beta-Alanine + CO2 (R00489, EC 4.1.1.11). Catalysed by aspartate 1-decarboxylase: CDG60_05400.
(5) (R)-Pantoate + beta-Alanine => Pantothenate. ATP + (R)-Pantoate + beta-Alanine <=> AMP + Diphosphate + Pantothenate (R02473, EC 6.3.2.1). Catalysed by pantoate--beta-alanine ligase: CDG60_15095.

## Further reactions
* 3-Aminopropanal => beta-Alanine. 3-Aminopropanal + NAD+ + H2O <=> beta-Alanine + NADH + H+ (R00904, EC 1.2.1.3). Catalysed by aldehyde dehydrogenase (NAD+): CDG60_14160.
* Pantetheine 4'-phosphate <=> Dephospho-CoA. Dephospho-CoA + H2O <=> Pantetheine 4'-phosphate + AMP (R03036, EC 3.6.1.9). Catalysed by nucleoside triphosphate diphosphatase: CDG60_15120.
* CoA + Apo-[acyl-carrier protein] => Acyl-carrier protein + Adenosine 3',5'-bisphosphate. CoA + Apo-[acyl-carrier protein] <=> Adenosine 3',5'-bisphosphate + Acyl-carrier protein (R01625, EC 2.7.8.-). Catalysed by 4'-phosphopantetheinyl transferase: CDG60_03705.
* Pyruvate => (S)-2-Acetolactate. (S)-2-Acetolactate + CO2 <=> 2 Pyruvate (R00226, EC 2.2.1.6). Catalysed by acetolactate synthase I/II/III large subunit: CDG60_15210; acetolactate synthase I/III small subunit: CDG60_15205.
* (S)-2-Acetolactate => (R)-2,3-Dihydroxy-3-methylbutanoate. (R)-2,3-Dihydroxy-3-methylbutanoate + NADP+ <=> (S)-2-Acetolactate + NADPH + H+ (R04439, EC 1.1.1.86). Catalysed by ketol-acid reductoisomerase: CDG60_15200.
* (R)-2,3-Dihydroxy-3-methylbutanoate => 3-Methyl-2-oxobutanoic acid. (R)-2,3-Dihydroxy-3-methylbutanoate <=> 3-Methyl-2-oxobutanoic acid + H2O (R04441, EC 4.2.1.9). Catalysed by dihydroxy-acid dehydratase: CDG60_17830.
* Pantetheine => Pantetheine 4'-phosphate. ATP + Pantetheine <=> ADP + Pantetheine 4'-phosphate (R02971, EC 2.7.1.33). Catalysed by type III pantothenate kinase: CDG60_04845.
* N-((R)-Pantothenoyl)-L-cysteine => (R)-4'-Phosphopantothenoyl-L-cysteine. ATP + N-((R)-Pantothenoyl)-L-cysteine <=> ADP + (R)-4'-Phosphopantothenoyl-L-cysteine (R04391, EC 2.7.1.33). Catalysed by type III pantothenate kinase: CDG60_04845.

## Modules complete in this genome
* Valine/isoleucine biosynthesis, pyruvate => valine / 2-oxobutanoate => isoleucine (M00019)
* Coenzyme A biosynthesis, pantothenate => CoA (M00120)
